UMP biosynthesis via de novo pathway in Bacteroides salyersiae CL02T12C01

Class: Pyrimidine metabolism. Proteins placed by automatic annotation (unreviewed entries).

Sub-pathway: (S)-dihydroorotate from bicarbonate
Step 1 of 3: carbamoyl-phosphate synthase (glutamine-hydrolyzing) (EC 6.3.5.5); glutaminase (EC 3.5.1.2). Genes: carA (HMPREF1071_02600, I8YFR9)
  hydrogencarbonate + L-glutamine + 2 ATP + H2O = carbamoyl phosphate + L-glutamate + 2 ADP + phosphate + 2 H(+) [RHEA:18633]
  L-glutamine + H2O = L-glutamate + NH4(+) [RHEA:15889]
Step 2 of 3: aspartate carbamoyltransferase (EC 2.1.3.2). Genes: pyrB (HMPREF1071_02963, I8YFD6)
  carbamoyl phosphate + L-aspartate = N-carbamoyl-L-aspartate + phosphate + H(+) [RHEA:20013]

Sub-pathway: orotate from (S)-dihydroorotate (NAD(+) route)
Step 1 of 1: dihydroorotate dehydrogenase (NAD(+)) (EC 1.3.1.14). Genes: pyrD (HMPREF1071_03120, I9HK17)
  (S)-dihydroorotate + NAD(+) = orotate + NADH + H(+) [RHEA:13513]
  (S)-dihydroorotate + A = orotate + AH2 [RHEA:18073]

Sub-pathway: UMP from orotate
Step 1 of 2: orotate phosphoribosyltransferase (EC 2.4.2.10). Genes: pyrE (HMPREF1071_01125, I9TEE1)
  orotidine 5'-phosphate + diphosphate = orotate + 5-phospho-alpha-D-ribose 1-diphosphate [RHEA:10380]
Step 2 of 2: orotidine-5'-phosphate decarboxylase (EC 4.1.1.23). Genes: pyrF (HMPREF1071_00506, I9TL98)
  orotidine 5'-phosphate + H(+) = UMP + CO2 [RHEA:11596]

Not placed at a step:
Member: dihydrouracil dehydrogenase (NAD(+)) (EC 1.3.1.1). Genes: HMPREF1071_04023 (I8Y2L1)
  5,6-dihydrothymine + NAD(+) = thymine + NADH + H(+) [RHEA:28791]
  5,6-dihydrouracil + NAD(+) = uracil + NADH + H(+) [RHEA:20189]
Other members. Genes: pyrK (HMPREF1071_03119, I9SW59)
